Protein translocation > peroxisome > importomer translocation system > cargo-receptor docking complex > component Pex13
Brassica napus, MapMan bin assignment (PLAZA 5.0)

Identifier: 23.4.1.2.1
Parent bin: Protein translocation > peroxisome > importomer translocation system > cargo-receptor docking complex

Genes assigned to this bin (4):
A03p35330, A05p40650, C03p42940, C05p59760
